Organism: Rattus norvegicus (translated from human by orthology)

Regulation collected from pathway and interaction resources:
A0A0G2JSI8 regulates transcription of [this gene product] [HTRIdb; PMID 20610535]
Binding partners, no direction known: Atxn1 [HuRI, IntAct; PMID 32296183, 32814053]

Target: A0A8I6AP98
Identifier: A0A8I6AP98